Glutathione biosynthesis in Sphingobium ummariense RL-3

Class: Sulfur metabolism. Proteins placed by automatic annotation (unreviewed entries).

Sub-pathway: glutathione from L-cysteine and L-glutamate
Step 2 of 2: glutathione synthase (EC 6.3.2.3). Genes: gshB (M529_19580, T0KAN8)
  gamma-L-glutamyl-L-cysteine + glycine + ATP = glutathione + ADP + phosphate + H(+) [RHEA:13557]
